A KEGG organism pathway
Organism: Solanum tuberosum (potato) (Eukaryotes > Plants > Eudicots > Nightshade family)
Projected from a reference pathway through KEGG orthologs, so not all of it need apply to this organism.

## Reactions
* trans-2,3-Dehydroacyl-CoA => Acyl-CoA. Acyl-CoA + NADP+ <=> trans-2,3-Dehydroacyl-CoA + NADPH + H+ (R07162, EC 1.3.1.38). Catalysed by mitochondrial enoyl-[acyl-carrier protein] reductase / trans-2-enoyl-CoA reductase: 102601699, 102605504, 102596064, 102599768.
* trans-Hex-2-enoyl-CoA => Hexanoyl-CoA. trans-Hex-2-enoyl-CoA + NADPH + H+ <=> Hexanoyl-CoA + NADP+ (R06985, EC 1.3.1.38). Catalysed by mitochondrial enoyl-[acyl-carrier protein] reductase / trans-2-enoyl-CoA reductase: 102601699, 102605504, 102596064, 102599768.
* trans-Oct-2-enoyl-CoA => Octanoyl-CoA. Octanoyl-CoA + NADP+ <=> trans-Oct-2-enoyl-CoA + NADPH + H+ (R03776, EC 1.3.1.38). Catalysed by mitochondrial enoyl-[acyl-carrier protein] reductase / trans-2-enoyl-CoA reductase: 102601699, 102605504, 102596064, 102599768.
* trans-Dec-2-enoyl-CoA => Decanoyl-CoA. Decanoyl-CoA + NADP+ <=> trans-Dec-2-enoyl-CoA + NADPH + H+ (R04753, EC 1.3.1.38). Catalysed by mitochondrial enoyl-[acyl-carrier protein] reductase / trans-2-enoyl-CoA reductase: 102601699, 102605504, 102596064, 102599768.
* 2-trans-Dodecenoyl-CoA => Lauroyl-CoA. Lauroyl-CoA + NADP+ <=> 2-trans-Dodecenoyl-CoA + NADPH + H+ (R03856, EC 1.3.1.38). Catalysed by mitochondrial enoyl-[acyl-carrier protein] reductase / trans-2-enoyl-CoA reductase: 102601699, 102605504, 102596064, 102599768.
* trans-Tetradec-2-enoyl-CoA => Tetradecanoyl-CoA. Tetradecanoyl-CoA + NADP+ <=> trans-Tetradec-2-enoyl-CoA + NADPH + H+ (R03989, EC 1.3.1.38). Catalysed by mitochondrial enoyl-[acyl-carrier protein] reductase / trans-2-enoyl-CoA reductase: 102601699, 102605504, 102596064, 102599768.
* trans-Hexadec-2-enoyl-CoA => Palmitoyl-CoA. Palmitoyl-CoA + NADP+ <=> trans-Hexadec-2-enoyl-CoA + NADPH + H+ (R01278, EC 1.3.1.38). Catalysed by mitochondrial enoyl-[acyl-carrier protein] reductase / trans-2-enoyl-CoA reductase: 102601699, 102605504, 102596064, 102599768.
* Palmitoyl-CoA => Hexadecanoic acid. Palmitoyl-CoA + H2O <=> CoA + Hexadecanoic acid (R01274, EC 3.1.2.2, 3.1.2.22). Catalysed by acyl-coenzyme A thioesterase 1/2/4: 107062250, 102591392, 102592055; palmitoyl-protein thioesterase: 102582130, 102602882, 102594776.
* Malonyl-CoA + Very-long-chain acyl-CoA => Very-long-chain 3-oxoacyl-CoA. Very-long-chain acyl-CoA + Malonyl-CoA <=> Very-long-chain 3-oxoacyl-CoA + CO2 + CoA (R10825, EC 2.3.1.199). Catalysed by 3-ketoacyl-CoA synthase: 102606072, 102603796, 102584033, 102596949, 102594691, CER6 (102603922), 102593540, 102600830, 102579394, 102579720, 102590104, 102580517, 102581538, 102605420, 102580961, 102594358, 102599412, 102580867, 102581202, 102593970, 102593322, 107061579.
* Very-long-chain 3-oxoacyl-CoA => Very-long-chain (3R)-3-hydroxyacyl-CoA. Very-long-chain (3R)-3-hydroxyacyl-CoA + NADP+ <=> Very-long-chain 3-oxoacyl-CoA + NADPH + H+ (R10826, EC 1.1.1.330). Catalysed by 17beta-estradiol 17-dehydrogenase / very-long-chain 3-oxoacyl-CoA reductase: 102596383, 102588615.
* Very-long-chain (3R)-3-hydroxyacyl-CoA => Very-long-chain trans-2,3-dehydroacyl-CoA. Very-long-chain (3R)-3-hydroxyacyl-CoA <=> Very-long-chain trans-2,3-dehydroacyl-CoA + H2O (R10827, EC 4.2.1.134). Catalysed by very-long-chain (3R)-3-hydroxyacyl-CoA dehydratase: 102586361, 102591777.
* Very-long-chain trans-2,3-dehydroacyl-CoA => Long-chain acyl-CoA. Very-long-chain acyl-CoA + NADP+ <=> Very-long-chain trans-2,3-dehydroacyl-CoA + NADPH + H+ (R10828, EC 1.3.1.93). Catalysed by very-long-chain enoyl-CoA reductase: 102581846.
* Long-chain acyl-CoA => Long-chain fatty acid. Long-chain acyl-CoA + H2O <=> Long-chain fatty acid + CoA (R09450, EC 3.1.2.2). Catalysed by acyl-coenzyme A thioesterase 1/2/4: 107062250, 102591392, 102592055.

This pathway is Fatty acid elongation - Solanum tuberosum (potato).
KEGG pathway sot00062
Class: Metabolism > Lipid metabolism

## Modules complete in this genome
* Fatty acid elongation in endoplasmic reticulum (M00415)
